# Chromatin organisation > nucleosome remodeling > CHD chromatin remodeling activities > CHD3-type chromatin remodeling factor (PKL/PKR)

Organism: Beta vulgaris
Source: MapMan bin assignment (PLAZA 5.0)

Genes assigned to this bin (2):
- EL10Ac2g04134
- EL10Ac7g17247

Identifier: 12.4.7.2
Parent bin: Chromatin organisation > nucleosome remodeling > CHD chromatin remodeling activities
